Organism: Chenopodium quinoa
Source: MapMan bin assignment (MapMan store resource 546)

Genes assigned to this bin (2):
- aur62036230-ra
- aur62009716-ra

MapMan bin: Chromatin organisation > DNA methylation > RNA-directed DNA methylation (RdDM) pathway > RNA polymerase-IV/V auxiliary factor (RDM4)
Identifier: 12.5.1.5
Parent bin: Chromatin organisation > DNA methylation > RNA-directed DNA methylation (RdDM) pathway
